Angiotensin II receptor type 1 pathway
Organism: Pan troglodytes. WikiPathways WP5036.
This pathway was inferred from Homo sapiens pathway WP5036.gpml (WP5036_r139761) with a 100.0% conversion rate.
Classified as: smooth muscle cell; epithelial cell; fibroblast of lung; vascular associated smooth muscle cell; angiotensin II signaling pathway; signaling pathway

Angiotensin II binds its type-1 receptor (AGTR1) triggering distinct pathways in various cell types. Here the pathways in lung fibroblasts, lung vascular smooth muscle cells, and alveolar epithelium are detailed.

How the pathway is wired:
- Angiotensin II binds AGTR1
- AGTR1 -> RRAS
- RRAS -> RAF1
- RAF1 => MAP2K6
- Angiotensin II -> ACE2
- ACE2 -> Ang 1-7
- Ang 1-7 -> MAS1
- AGTR1 -> JNK (inhibited by MAS1)
- AGTR1 -> Protein kinase C family
- JNK -> [Apoptosis]
- [Apoptosis] -> Fibrosis
- Protein kinase C family -> JNK (requires RACK1)
- Protein kinase C family -> [Apoptosis]
- MAPK1 => MAPK1 {P} (catalysed by MAP2K6)
- MAPK1 {P} -> TGFB1
- TGFB1 is linked to TGFB1
- TGFB1 binds TGFBR1:TGFBR2 complex
- MAPK1 -> MAPK1 {P} (catalysed by MAP2K6)
- SMAD3 -> (SMAD4, SMAD3 {P})
- (SMAD4, SMAD3 {P}) -> CCN2 (dashed line)
- (SMAD4, SMAD3 {P}) -> (JUND, HIF1A)
- (SMAD4, SMAD3 {P}) -> SP1
- (SMAD4, SMAD3 {P}) -> IL11 (dashed line)
- CCN2 -> (COL1A1, COL1A2) (dashed line)
- (COL1A1, COL1A2) is linked to (COL1A1, COL1A2)
- (COL1A1, COL1A2) stimulates F12
- (JUND, HIF1A) -> AGT
- AGT is linked to AGT
- AGT -> [RAS / NRAS]
- [RAS / NRAS] -> Angiotensin II
- AGTR1 -> NOX4
- AGTR1 -> PDGFD
- AGTR1 -> (COL1A1, COL1A2)
- RAF1 -> MAP2K6
- NOX4 => [ROS, NF-kappa-B and inflammatory mediators leading to cytokine storm]
- SP1 -> (COL1A1, COL1A2)
- IL11 is linked to IL11
- IL11 binds IL11RA
- (SMAD4, SMAD3 {P}) -> NOX4
- (SMAD4, SMAD3 {P}) -> Contraction prostaglandins, VEGF, basic-FGF, PDGF-s (dashed line)
- (SMAD4, SMAD3 {P}) -> COL1A1
- NOX4 -> [ROS, NF-kappa-B and inflammatory mediators leading to cytokine storm]
- COL1A1 is linked to COL1A1
- PTPN11 (LOC104001066) -> COL1A1
- PTPN11 (LOC104001066) -> ACTA2
- Phosphorylated -| Inhibits

Also drawn, without a connecting line: Fibrosis

Members (28): TGFBR1, NOX4, MAP2K6, MAPK1, MAS1, TGFBR2, RACK1, ACE2, RRAS, RAF1, AGT, SMAD4, PDGFD, IL11RA, ACTA2, SP1, AGTR1, SMAD3, JUND, IL11, CCN2, F12, HIF1A, TGFB1, IL6ST, LOC104001066, COL1A1, COL1A2

Compounds: Ang 1-7, Angiotensin II

Linked pathways: Interleukin-11 signaling pathway; Apoptosis; Cell cycle; Complement and coagulation cascades; RAS / NRAS; ROS, NF-kappa-B and inflammatory mediators leading to cytokine storm
Diagram labels: Pro-oxidant; Myofibroblast transition; Alveolar epithelial cell; Legend; Gene; Metabolite; Lung vascular smooth muscle cell; Pathway; Lung fibroblast; Complex; Intrinsic coagulation pathway
Literature for components:
- F12: PMID 19372258
References:
- Ford CM et al. (1999) Angiotensin II stimulates collagen synthesis in human vascular smooth muscle cells. Involvement of the AT(1) receptor, transforming growth factor-beta, and tyrosine phosphorylation. Arterioscler Thromb Vasc Biol. PMID 10446062
- Chappell MC (2007) Emerging evidence for a functional angiotensin-converting enzyme 2-angiotensin-(1-7)-MAS receptor axis: more than regulation of blood pressure? Hypertension. PMID 17785634
- Ng B et al. (2020) Interleukin-11 signaling underlies fibrosis, parenchymal dysfunction, and chronic inflammation of the airway. Exp Mol Med. PMID 33262481
- van der Meijden PE et al. (2009) Dual role of collagen in factor XII-dependent thrombus formation. Blood. PMID 19372258
- Zhang K et al. (1996) Cytokines and pulmonary fibrosis. Biol Signals. PMID 8891199
- López-Bergami P et al. (2005) RACK1 mediates activation of JNK by protein kinase C [corrected]. Mol Cell. PMID 16061178
- Uhal BD et al. (2012) Angiotensin signalling in pulmonary fibrosis. Int J Biochem Cell Biol. PMID 22155301